Organism: Thiomicrorhabdus sediminis. Proteins placed by automatic annotation (unreviewed entries).

Sub-pathway: pyridoxine 5'-phosphate from D-erythrose 4-phosphate
Step 2 of 5: 4-phosphoerythronate dehydrogenase (EC 1.1.1.290). Genes: pdxB (FE785_08850, A0A4P9K8S5)
  4-phospho-D-erythronate + NAD(+) = (R)-3-hydroxy-2-oxo-4-phosphooxybutanoate + NADH + H(+) [RHEA:18829]
Step 3 of 5: phosphoserine transaminase (EC 2.6.1.52). Genes: serC (FE785_05400, A0A4P9K520)
  O-phospho-L-serine + 2-oxoglutarate = 3-phosphooxypyruvate + L-glutamate [RHEA:14329]
  4-(phosphooxy)-L-threonine + 2-oxoglutarate = (R)-3-hydroxy-2-oxo-4-phosphooxybutanoate + L-glutamate [RHEA:16573]
Step 4 of 5: 4-hydroxythreonine-4-phosphate dehydrogenase (EC 1.1.1.262). Genes: pdxA (FE785_02945, A0A4P9K5X7)
  4-(phosphooxy)-L-threonine + NAD(+) = 3-amino-2-oxopropyl phosphate + CO2 + NADH [RHEA:32275]
Step 5 of 5: pyridoxine 5'-phosphate synthase (EC 2.6.99.2). Genes: pdxJ (FE785_04825, A0A4P9K4W8)
  3-amino-2-oxopropyl phosphate + 1-deoxy-D-xylulose 5-phosphate = pyridoxine 5'-phosphate + phosphate + 2 H2O + H(+) [RHEA:15265]

Pathway: pyridoxine 5'-phosphate biosynthesis (cofactor biosynthesis) in Thiomicrorhabdus sediminis.
